A KEGG organism pathway
Organism: Prescottella equi (Prokaryotes > Bacteria > Actinomycetota > Prescottella)
Derived from the reference map by orthology, which does not show that the pathway is active here.

[Reaction sequence 1]
Step 1: D-Glucose 1-phosphate => dTDP-glucose. dTTP + D-Glucose 1-phosphate <=> Diphosphate + dTDP-glucose (R02328, EC 2.7.7.24). Catalysed by glucose-1-phosphate thymidylyltransferase: rmlA (REQ_02390).
Step 2: dTDP-glucose => dTDP-4-oxo-6-deoxy-D-glucose. dTDP-glucose <=> dTDP-4-oxo-6-deoxy-D-glucose + H2O (R06513, EC 4.2.1.46). Catalysed by dTDP-glucose 4,6-dehydratase: rmlB (REQ_02410), REQ_26010.
Step 3: dTDP-4-oxo-6-deoxy-D-glucose <=> dTDP-4-dehydro-beta-L-rhamnose (R06514, EC 5.1.3.13). Catalysed by dTDP-4-dehydrorhamnose 3,5-epimerase: rmlC (REQ_02380).
Step 4: dTDP-4-dehydro-beta-L-rhamnose => dTDP-L-rhamnose. dTDP-L-rhamnose + NADP+ <=> dTDP-4-dehydro-beta-L-rhamnose + NADPH + H+ (R02777, EC 1.1.1.133). Catalysed by dTDP-4-dehydrorhamnose reductase: rmlD (REQ_33690).

[Further reactions]
- D-Glucose 1-phosphate <=> D-Glucose 6-phosphate (R08639, EC 5.4.2.2). Catalysed by phosphoglucomutase: pgm (REQ_32340).
- D-Glucose 6-phosphate <=> 1D-myo-Inositol 3-phosphate (R07324, EC 5.5.1.4). Catalysed by myo-inositol-1-phosphate synthase: REQ_46620.
- 1D-myo-Inositol 3-phosphate => myo-Inositol. 1D-myo-Inositol 3-phosphate + H2O <=> myo-Inositol + Orthophosphate (R01187, EC 3.1.3.25). Catalysed by myo-inositol-1(or 4)-monophosphatase: REQ_20290, REQ_26710.
- D-Glucose => D-Glucose 6-phosphate. ATP + D-Glucose <=> ADP + D-Glucose 6-phosphate (R00299, EC 2.7.1.2). Catalysed by glucokinase: REQ_28090, REQ_41200.

Name of this pathway: Streptomycin biosynthesis - Prescottella equi
KEGG pathway req00521
Class: Metabolism > Biosynthesis of other secondary metabolites

[Modules complete in this genome]
- dTDP-L-Rha biosynthesis, Glc-1P => dTDP-L-Rha (M00793)
